MapMan bin: Vesicle trafficking > exocytic trafficking > exocytosis regulation > Exocyst-associated SCD complex
Species: Tripterygium wilfordii
Database: MapMan bin assignment (PLAZA 5.0)
Identifier: 22.5.2.1
Parent bin: Vesicle trafficking > exocytic trafficking > exocytosis regulation
Child terms with annotated genes: Vesicle trafficking > exocytic trafficking > exocytosis regulation > Exocyst-associated SCD complex > component SCD1 (1); Vesicle trafficking > exocytic trafficking > exocytosis regulation > Exocyst-associated SCD complex > component SCD2 (4)

Vesicle trafficking > exocytic trafficking > exocytosis regulation > Exocyst-associated SCD complex > component SCD1 (1):
TWI81G0419

Vesicle trafficking > exocytic trafficking > exocytosis regulation > Exocyst-associated SCD complex > component SCD2 (4):
- TWI36G1167
- TWI39G0619
- TWI75G0697
- TWI23G1068
